Lipoic acid metabolism - Empidonax traillii (willow flycatcher)
KEGG pathway etl00785
Organism: Empidonax traillii (willow flycatcher) (Eukaryotes > Animals > Birds > Passeriformes)
Derived from the reference map by orthology, which does not show that the pathway is active here.
Class: Metabolism > Metabolism of cofactors and vitamins

Pyruvate oxidation, pyruvate => acetyl-CoA (module M00307, complete in this genome)
1. Pyruvate + Thiamin diphosphate => 2-(alpha-Hydroxyethyl)thiamine diphosphate. Pyruvate + Thiamin diphosphate <=> 2-(alpha-Hydroxyethyl)thiamine diphosphate + CO2 (R00014, EC 1.2.4.1). Catalysed by pyruvate dehydrogenase E1 component subunit alpha: PDHA1 (114058909); pyruvate dehydrogenase E1 component subunit beta: PDHB (114056797).
2. 2-(alpha-Hydroxyethyl)thiamine diphosphate + Enzyme N6-(lipoyl)lysine <=> [Dihydrolipoyllysine-residue acetyltransferase] S-acetyldihydrolipoyllysine + Thiamin diphosphate (R03270, EC 1.2.4.1). Catalysed by pyruvate dehydrogenase E1 component subunit alpha: PDHA1; pyruvate dehydrogenase E1 component subunit beta: PDHB.
3. [Dihydrolipoyllysine-residue acetyltransferase] S-acetyldihydrolipoyllysine => Acetyl-CoA + Enzyme N6-(dihydrolipoyl)lysine. Acetyl-CoA + Enzyme N6-(dihydrolipoyl)lysine <=> CoA + [Dihydrolipoyllysine-residue acetyltransferase] S-acetyldihydrolipoyllysine (R02569, EC 2.3.1.12). Catalysed by pyruvate dehydrogenase E2 component (dihydrolipoyllysine-residue acetyltransferase): DLAT (114065626).
- Alternative to steps 1-3: Pyruvate => Acetyl-CoA. Pyruvate + CoA + NAD+ <=> Acetyl-CoA + CO2 + NADH + H+ (R00209, EC 1.2.1.104). Catalysed by pyruvate dehydrogenase E1 component subunit alpha: PDHA1; pyruvate dehydrogenase E1 component subunit beta: PDHB; dihydrolipoyl dehydrogenase: DLD (114060557); pyruvate dehydrogenase E2 component (dihydrolipoyllysine-residue acetyltransferase): DLAT.
4. Enzyme N6-(dihydrolipoyl)lysine <=> Enzyme N6-(lipoyl)lysine. Enzyme N6-(dihydrolipoyl)lysine + NAD+ <=> Enzyme N6-(lipoyl)lysine + NADH + H+ (R07618, EC 1.8.1.4). Catalysed by dihydrolipoyl dehydrogenase: DLD.

Glycine cleavage system (module M00621, complete in this genome)
1. Glycine + Lipoylprotein <=> [Protein]-S8-aminomethyldihydrolipoyllysine + CO2 (R03425, EC 1.4.4.2). Catalysed by glycine cleavage system P protein (glycine dehydrogenase): GLDC (114056132).
2. [Protein]-S8-aminomethyldihydrolipoyllysine + Tetrahydrofolate <=> Dihydrolipoylprotein + 5,10-Methylenetetrahydrofolate + Ammonia (R04125, EC 2.1.2.10). Catalysed by glycine cleavage system T protein (aminomethyltransferase): AMT (114058777).
3. Dihydrolipoylprotein <=> Lipoylprotein. Dihydrolipoylprotein + NAD+ <=> Lipoylprotein + NADH + H+ (R03815, EC 1.8.1.4). Catalysed by dihydrolipoyl dehydrogenase: DLD.
4. From the substrate of step 2: Glycine + Tetrahydrofolate => Ammonia + 5,10-Methylenetetrahydrofolate. Glycine + Tetrahydrofolate + NAD+ <=> 5,10-Methylenetetrahydrofolate + Ammonia + CO2 + NADH + H+ (R01221, EC 1.4.1.27). Catalysed by glycine cleavage system P protein (glycine dehydrogenase): GLDC; dihydrolipoyl dehydrogenase: DLD; glycine cleavage system T protein (aminomethyltransferase): AMT; glycine cleavage system H protein: GCSH (114070264).

Lipoic acid biosynthesis, animals and bacteria, octanoyl-ACP => dihydrolipoyl-H => dihydrolipoyl-E2 (module M00883, complete in this genome)
1. Octanoyl-[acp] => [Glycine cleavage system H]-N6-octanoyl-L-lysine. Octanoyl-[acp] + Glycine cleavage system H <=> [Glycine cleavage system H]-N6-octanoyl-L-lysine + Acyl-carrier protein (R12428, EC 2.3.1.181). Catalysed by lipoyl(octanoyl) transferase 2: LIPT2 (114069801).
2. [Glycine cleavage system H]-N6-octanoyl-L-lysine => Dihydrolipoylprotein. [Glycine cleavage system H]-N6-octanoyl-L-lysine + [Fe-S] cluster scaffold protein carrying a [4Fe-4S]2+ cluster + 2 S-Adenosyl-L-methionine + 2 Reduced [2Fe-2S] ferredoxin + 8 H+ <=> Dihydrolipoylprotein + [Fe-S] cluster scaffold protein + 2 Hydrogen sulfide + 4 Fe2+ + 2 L-Methionine + 2 5'-Deoxyadenosine + 2 Oxidized [2Fe-2S] ferredoxin (R12424, EC 2.8.1.8). Catalysed by lipoyl synthase: LIAS (114059750).
3. Dihydrolipoylprotein => Enzyme N6-(dihydrolipoyl)lysine. Dihydrolipoylprotein + Lipoyl-carrier protein E2 <=> Glycine cleavage system H + Enzyme N6-(dihydrolipoyl)lysine (R12432, EC 2.3.1.204). Catalysed by lipoyltransferase 1: LIPT1 (114063971).

Lipoic acid biosynthesis, plants and bacteria, octanoyl-ACP => dihydrolipoyl-E2/H (module M00881, partly present)
1. Octanoyl-[acp] => [Lipoyl-carrier protein E2]-N6-octanoyl-L-lysine. Octanoyl-[acp] + Lipoyl-carrier protein E2 <=> [Lipoyl-carrier protein E2]-N6-octanoyl-L-lysine + Acyl-carrier protein (R12427, EC 2.3.1.181). Catalysed by lipoyltransferase 1: LIPT1.
2. [Lipoyl-carrier protein E2]-N6-octanoyl-L-lysine => Enzyme N6-(dihydrolipoyl)lysine. [Lipoyl-carrier protein E2]-N6-octanoyl-L-lysine + [Fe-S] cluster scaffold protein carrying a [4Fe-4S]2+ cluster + 2 S-Adenosyl-L-methionine + 2 Reduced [2Fe-2S] ferredoxin + 8 H+ <=> Enzyme N6-(dihydrolipoyl)lysine + [Fe-S] cluster scaffold protein + 2 Hydrogen sulfide + 4 Fe2+ + 2 L-Methionine + 2 5'-Deoxyadenosine + 2 Oxidized [2Fe-2S] ferredoxin (R12423, EC 2.8.1.8). Catalysed by lipoyl synthase: LIAS.
3. From the substrate of step 1: Octanoyl-[acp] => [Glycine cleavage system H]-N6-octanoyl-L-lysine. Reaction R12428 (LIPT2), as in step 1 of module M00883.
4. [Glycine cleavage system H]-N6-octanoyl-L-lysine => Dihydrolipoylprotein. Reaction R12424 (LIAS), as in step 2 of module M00883.

Further reactions
- Links Enzyme N6-(dihydrolipoyl)lysine + 2-Methylpropanoyl-CoA and [Dihydrolipoyllysine-residue (2-methylpropanoyl)transferase] S-(2-methylpropanoyl)dihydrolipoyllysine. 2-Methylpropanoyl-CoA + Enzyme N6-(dihydrolipoyl)lysine <=> CoA + [Dihydrolipoyllysine-residue (2-methylpropanoyl)transferase] S-(2-methylpropanoyl)dihydrolipoyllysine (R02662, EC 2.3.1.168). Catalysed by 2-oxoisovalerate dehydrogenase E2 component (dihydrolipoyl transacylase): DBT (114061661).
- Links Enzyme N6-(dihydrolipoyl)lysine + (S)-2-Methylbutanoyl-CoA and [Dihydrolipoyllysine-residue (2-methylpropanoyl)transferase] S-(2-methylbutanoyl)dihydrolipoyllysine. (S)-2-Methylbutanoyl-CoA + Enzyme N6-(dihydrolipoyl)lysine <=> CoA + [Dihydrolipoyllysine-residue (2-methylpropanoyl)transferase] S-(2-methylbutanoyl)dihydrolipoyllysine (R03174, EC 2.3.1.168). Catalysed by 2-oxoisovalerate dehydrogenase E2 component (dihydrolipoyl transacylase): DBT.
- Links Enzyme N6-(dihydrolipoyl)lysine + 3-Methylbutanoyl-CoA and [Dihydrolipoyllysine-residue (2-methylpropanoyl)transferase] S-(3-methylbutanoyl)dihydrolipoyllysine. 3-Methylbutanoyl-CoA + Enzyme N6-(dihydrolipoyl)lysine <=> CoA + [Dihydrolipoyllysine-residue (2-methylpropanoyl)transferase] S-(3-methylbutanoyl)dihydrolipoyllysine (R04097, EC 2.3.1.168). Catalysed by 2-oxoisovalerate dehydrogenase E2 component (dihydrolipoyl transacylase): DBT.
- 2-Oxoglutarate + Thiamin diphosphate => 3-Carboxy-1-hydroxypropyl-ThPP. 2-Oxoglutarate + Thiamin diphosphate <=> 3-Carboxy-1-hydroxypropyl-ThPP + CO2 (R00621, EC 1.2.4.2). Catalysed by 2-oxoglutarate dehydrogenase E1 component: OGDHL (114063571), OGDH (114070277).
- 3-Carboxy-1-hydroxypropyl-ThPP + Enzyme N6-(lipoyl)lysine <=> [Dihydrolipoyllysine-residue succinyltransferase] S-succinyldihydrolipoyllysine + Thiamin diphosphate (R03316, EC 1.2.4.2). Catalysed by 2-oxoglutarate dehydrogenase E1 component: OGDHL, OGDH.
- Links Thiamin diphosphate + 3-Methyl-2-oxobutanoic acid and 2-Methyl-1-hydroxypropyl-ThPP. 3-Methyl-2-oxobutanoic acid + Thiamin diphosphate <=> 2-Methyl-1-hydroxypropyl-ThPP + CO2 (R07599, EC 1.2.4.4). Catalysed by 2-oxoisovalerate dehydrogenase E1 component subunit beta: BCKDHB (114070040).
- Links 2-Methyl-1-hydroxypropyl-ThPP + Enzyme N6-(lipoyl)lysine and Thiamin diphosphate + [Dihydrolipoyllysine-residue (2-methylpropanoyl)transferase] S-(2-methylpropanoyl)dihydrolipoyllysine. 2-Methyl-1-hydroxypropyl-ThPP + Enzyme N6-(lipoyl)lysine <=> [Dihydrolipoyllysine-residue (2-methylpropanoyl)transferase] S-(2-methylpropanoyl)dihydrolipoyllysine + Thiamin diphosphate (R07600, EC 1.2.4.4). Catalysed by 2-oxoisovalerate dehydrogenase E1 component subunit beta: BCKDHB.
- Links Thiamin diphosphate + 4-Methyl-2-oxopentanoate and 3-Methyl-1-hydroxybutyl-ThPP. 4-Methyl-2-oxopentanoate + Thiamin diphosphate <=> 3-Methyl-1-hydroxybutyl-ThPP + CO2 (R07601, EC 1.2.4.4). Catalysed by 2-oxoisovalerate dehydrogenase E1 component subunit beta: BCKDHB.
- Links 3-Methyl-1-hydroxybutyl-ThPP + Enzyme N6-(lipoyl)lysine and Thiamin diphosphate + [Dihydrolipoyllysine-residue (2-methylpropanoyl)transferase] S-(3-methylbutanoyl)dihydrolipoyllysine. 3-Methyl-1-hydroxybutyl-ThPP + Enzyme N6-(lipoyl)lysine <=> [Dihydrolipoyllysine-residue (2-methylpropanoyl)transferase] S-(3-methylbutanoyl)dihydrolipoyllysine + Thiamin diphosphate (R07602, EC 1.2.4.4). Catalysed by 2-oxoisovalerate dehydrogenase E1 component subunit beta: BCKDHB.
- Links Thiamin diphosphate + (S)-3-Methyl-2-oxopentanoic acid and 2-Methyl-1-hydroxybutyl-ThPP. (S)-3-Methyl-2-oxopentanoic acid + Thiamin diphosphate <=> 2-Methyl-1-hydroxybutyl-ThPP + CO2 (R07603, EC 1.2.4.4). Catalysed by 2-oxoisovalerate dehydrogenase E1 component subunit beta: BCKDHB.
- Links 2-Methyl-1-hydroxybutyl-ThPP + Enzyme N6-(lipoyl)lysine and Thiamin diphosphate + [Dihydrolipoyllysine-residue (2-methylpropanoyl)transferase] S-(2-methylbutanoyl)dihydrolipoyllysine. 2-Methyl-1-hydroxybutyl-ThPP + Enzyme N6-(lipoyl)lysine <=> [Dihydrolipoyllysine-residue (2-methylpropanoyl)transferase] S-(2-methylbutanoyl)dihydrolipoyllysine + Thiamin diphosphate (R07604, EC 1.2.4.4). Catalysed by 2-oxoisovalerate dehydrogenase E1 component subunit beta: BCKDHB.
- Thiamin diphosphate + 2-Oxoadipate => 4-Carboxy-1-hydroxybutyryl-ThPP. 2-Oxoadipate + Thiamin diphosphate <=> 4-Carboxy-1-hydroxybutyryl-ThPP + CO2 (R13166, EC 1.2.4.-). Catalysed by 2-oxoadipate dehydrogenase E1 component: DHTKD1 (114066624).
- 4-Carboxy-1-hydroxybutyryl-ThPP + Enzyme N6-(lipoyl)lysine <=> [Dihydrolipoyllysine-residue succinyltransferase] S-glutaryldihydrolipoyllysine + Thiamin diphosphate (R13167, EC 1.2.4.-). Catalysed by 2-oxoadipate dehydrogenase E1 component: DHTKD1.
- [Dihydrolipoyllysine-residue succinyltransferase] S-glutaryldihydrolipoyllysine => Enzyme N6-(dihydrolipoyl)lysine + Glutaryl-CoA. Glutaryl-CoA + Enzyme N6-(dihydrolipoyl)lysine <=> CoA + [Dihydrolipoyllysine-residue succinyltransferase] S-glutaryldihydrolipoyllysine (R02571, EC 2.3.1.61). Catalysed by 2-oxoglutarate dehydrogenase E2 component (dihydrolipoamide succinyltransferase): DLST (114056006).
- [Dihydrolipoyllysine-residue succinyltransferase] S-succinyldihydrolipoyllysine => Succinyl-CoA + Enzyme N6-(dihydrolipoyl)lysine. Succinyl-CoA + Enzyme N6-(dihydrolipoyl)lysine <=> CoA + [Dihydrolipoyllysine-residue succinyltransferase] S-succinyldihydrolipoyllysine (R02570, EC 2.3.1.61). Catalysed by 2-oxoglutarate dehydrogenase E2 component (dihydrolipoamide succinyltransferase): DLST.
- Lipoyl-AMP => Enzyme N6-(lipoyl)lysine. Lipoyl-AMP + Lipoyl-carrier protein E2 <=> Enzyme N6-(lipoyl)lysine + AMP (R12450). Catalysed by lipoyltransferase 1: LIPT1.

Modules complete in this genome
- Glycine cleavage system (M00621)
- Pyruvate oxidation, pyruvate => acetyl-CoA (M00307)
- Lipoic acid biosynthesis, eukaryotes, octanoyl-ACP => dihydrolipoyl-H (M00882)
- Lipoic acid biosynthesis, animals and bacteria, octanoyl-ACP => dihydrolipoyl-H => dihydrolipoyl-E2 (M00883)
